Organism: Rattus norvegicus (translated from human by orthology)

Regulation collected from pathway and interaction resources:
1. A6HDP1 activates [this gene product] [CellCall, CellTalkDB, DLRP, Fantom5, Guide2Pharma, HINT, HPMR, HPRD, InnateDB, Ramilowski2015, SIGNOR, STRING, UniProt, Wang, connectomeDB2020, iTALK, scConnect; PMID 7527811, 7843232, 33606986, 38287195, 11086056, 7911493, 8943050, 753]
2. A0A8I5ZPS7 activates [this gene product] [CellCall, CellTalkDB, DIP, DLRP, Fantom5, Guide2Pharma, HPMR, InnateDB, KEGG, Lit-BM-17, Ramilowski2015, SIGNOR, STRING, SignaLink3, UniProt, Wang, connectomeDB2020, iTALK; PMID 11086056, 8943050, 7911493, 11114383, 12023369, 23331499, 7527811]
3. Il23a (Interleukin-23 subunit alpha) activates [this gene product] [CellCall, CellTalkDB, EMBRACE, Fantom5, Guide2Pharma, HPMR, HPRD, KEGG, Ramilowski2015, SIGNOR, STRING, SignaLink3, UniProt, Wang, connectomeDB2020, iTALK; PMID 11114383, 12023369, 12671732, 18988627, 23331499]
4. A6HL40 activates (majority of sources) or inhibits [this gene product] [SignaLink3, Wang; PMID 18708154, 23331499]
5. Il23r acts on [this gene product] [Cellinker, HINT, HPRD, InnateDB, Wang; PMID 12023369, 38287195]
6. Signalling regulators without a cited paper, each activates [this gene product]: A0A8I6A5V4, A6I997, Nos2 [Wang]
7. Signalling regulators without a cited paper, each inhibits [this gene product]: A0A8I6A963, A6H9E6, A6K4I9, Cbl, Cblb, Cblc, Il4, Ptpn6, Socs2 [Wang]
8. Signalling regulators without a cited paper, each acts on [this gene product]: Tyk2 [KEGG, PhosphoPoint, Wang]
9. Gata3 induces transcription of [this gene product] [ExTRI, KEGG; PMID 11970994]
10. Transcription factors without a cited paper, each regulates transcription of [this gene product]: A6HIJ2 [ARACNe-GTEx, KEGG, DoRothEA confidence D]; Nfkb1 [ENCODE-distal, KEGG]; Smad3 [HOCOMOCO, KEGG, DoRothEA confidence C]
11. Binding partners, no direction known: F7FAC1 [KEGG]; Fos [KEGG]; Il12rb2 [HPRD, Wang; PMID 8943050]; Jun [KEGG]; Nfatc1 [KEGG]

Target: Il12rb1
Identifier: E9PSU7